# Histidine metabolism - Chanodichthys erythropterus (predatory carp)
KEGG pathway cery00340
Organism: Chanodichthys erythropterus (predatory carp) (Eukaryotes > Animals > Fishes > Cypriniformes)
Derived from the reference map by orthology, which does not show that the pathway is active here.
Class: Metabolism > Amino acid metabolism

## Histidine degradation, histidine => N-formiminoglutamate => glutamate (module M00045, complete in this genome)
1. L-Histidine => Urocanate. L-Histidine <=> Urocanate + Ammonia (R01168, EC 4.3.1.3). Catalysed by histidine ammonia-lyase: hal (137014981).
2. Urocanate => 4-Imidazolone-5-propanoate. 4-Imidazolone-5-propanoate <=> Urocanate + H2O (R02914, EC 4.2.1.49). Catalysed by urocanate hydratase: uroc1 (137011091).
3. 4-Imidazolone-5-propanoate => N-Formimino-L-glutamate. 4-Imidazolone-5-propanoate + H2O <=> N-Formimino-L-glutamate (R02288, EC 3.5.2.7). Catalysed by imidazolonepropionase: amdhd1 (137029897).
4. N-Formimino-L-glutamate => N-Formyl-L-glutamate. Reaction R02286. No gene is listed for this step.
5. N-Formyl-L-glutamate => L-Glutamate. Reaction R00525. No gene is listed for this step.
  Alternative to steps 4-5: N-Formimino-L-glutamate <=> L-Glutamate. 5-Formiminotetrahydrofolate + L-Glutamate <=> Tetrahydrofolate + N-Formimino-L-glutamate (R02287, EC 2.1.2.5). Catalysed by glutamate formiminotransferase / formiminotetrahydrofolate cyclodeaminase: ftcd (137027659).

## Further reactions
  L-Histidinol phosphate => L-Histidinol. L-Histidinol phosphate + H2O <=> L-Histidinol + Orthophosphate (R03013, EC 3.1.3.15). Catalysed by histidinol-phosphatase: 137007150.
  Imidazole-4-acetaldehyde => Imidazole-4-acetate. Imidazole-4-acetaldehyde + NAD+ + H2O <=> Imidazole-4-acetate + NADH + H+ (R04065, EC 1.2.1.3). Catalysed by aldehyde dehydrogenase (NAD+): aldh3a1 (137004295), aldh3a2a (137004296), aldh3a2b (137012183), aldh16a1 (137017586), 137034720; aldehyde dehydrogenase family 9 member A1: aldh9a1b (137003107), aldh9a1a.1 (137026346); aldehyde dehydrogenase family 7 member A1: aldh7a1 (137028978).
  N-Formyl-L-aspartate => L-Aspartate. N-Formyl-L-aspartate + H2O <=> Formate + L-Aspartate (R00526, EC 3.5.1.15). Catalysed by aspartoacylase: aspa (137033917).
  Carnosine => L-Histidine. Carnosine + H2O <=> beta-Alanine + L-Histidine (R01166, EC 3.4.13.18). Catalysed by cytosolic nonspecific dipeptidase: cndp2 (137037795).
  L-Histidine => Histamine. L-Histidine <=> Histamine + CO2 (R01167, EC 4.1.1.22). Catalysed by histidine decarboxylase: hdc (137023515).
  Histamine => Imidazole-4-acetaldehyde. Histamine + Oxygen + H2O <=> Imidazole-4-acetaldehyde + Ammonia + Hydrogen peroxide (R02150, EC 1.4.3.22). Catalysed by diamine oxidase: aoc1 (137013972).
  Histamine => N-Methylhistamine. S-Adenosyl-L-methionine + Histamine <=> S-Adenosyl-L-homocysteine + N-Methylhistamine (R02155, EC 2.1.1.8). Catalysed by histamine N-methyltransferase: hnmt (137035807).
  N-Methylhistamine => Methylimidazole acetaldehyde. N-Methylhistamine + H2O + Oxygen <=> Methylimidazole acetaldehyde + Ammonia + Hydrogen peroxide (R04674, EC 1.4.3.22, 1.4.3.4). Catalysed by monoamine oxidase: si:ch211-127i16.2 (137029739), maoa (137035565); diamine oxidase: aoc1.
  Methylimidazole acetaldehyde => Methylimidazoleacetic acid. Methylimidazole acetaldehyde + NAD+ + H2O <=> Methylimidazoleacetic acid + NADH + H+ (R04996, EC 1.2.1.5). Catalysed by aldehyde dehydrogenase (NAD(P)+): aldh3b1 (137017678), aldh3b4 (137034958).
  Carnosine => beta-Alanyl-N(pi)-methyl-L-histidine. S-Adenosyl-L-methionine + Carnosine <=> S-Adenosyl-L-homocysteine + beta-Alanyl-N(pi)-methyl-L-histidine (R02144, EC 2.1.1.22). Catalysed by carnosine N-methyltransferase: 137034534.

## Modules complete in this genome
  Histidine degradation, histidine => N-formiminoglutamate => glutamate (M00045)
